Organism: Plasmodium falciparum

Inferred computationally, by protein orthology, from the curated human pathway; names of forms and residue numbers follow that pathway's proteins.

Steps (the source gives no order):

1. cholesterol + phosphatidylcholine (lecithin) => cholesterol ester + 2-lysophosphatidylcholine (lysolecithin)
Equation: CHOL + PC → CHEST + 1-acyl LPC
Takes place in: extracellular region
Enzyme or catalyst: LCAT (PF3D7_0629300), phosphatidylcholine-sterol O-acyltransferase activity (EC 2.3.1.43)
Where:
  CHOL = cholesterol
  PC = 1,2-diacyl-sn-glycero-3-phosphocholine
  CHEST = cholesteryl ester
  1-acyl LPC = 1-O-acyl-sn-glycero-3-phosphocholine(1+)
References, PMID: 4335615, 4340992, 9829992

2. ABCG1-mediated transport of intracellular cholesterol to the cell surface
Equation: CHOL [transport vesicle membrane] + ATP [cytosol] + H2O [cytosol] → CHOL [plasma membrane] + Pi [cytosol] + ADP [cytosol]
Enzyme or catalyst: ABCG1 dimer [plasma membrane], cholesterol transfer activity
Where:
  ABCG1 dimer = complex of 2 ABCG1 (PF3D7_1426500)
References, PMID: 15994327

Members (2): PF3D7_0629300, PF3D7_1426500

Name of the pathway: HDL remodeling
Reactome R-PFA-8964058; GO: high-density lipoprotein particle remodeling (GO:0034375)

Part of: Plasma lipoprotein remodeling

References, PMID: 15994327, 18460328, 16326978